Drug metabolism - cytochrome P450 in Mycobacterium simulans
Subsystem of 627089.4 (emmamglass/ProbioticsAndWomensHealth), a genome-scale metabolic model of Mycobacterium simulans. It holds 8 reactions and 22 genes.
The model file names no subsystems; reactions are grouped by the subsystem or pathway that their identifiers have in BiGG, VMH, KEGG or MetaCyc, so a group may be only a fragment of its pathway.
Identifiers like ccup:BKK81_23820 are KEGG genes, often of other species, which seem to stand in for this genome's matching genes.

1. 4-Glutathionyl Cyclophosphamide Hydrolase (rxn11808_c), EC 2.5.1.18
   Aldophosphamide + GSH <-> 4-Glutathionyl cyclophosphamide + H2O  (cytosol)
   Genes: ccup:BKK81_23820 or syd:Syncc9605_1636 or abs:AZOBR_p1130155 or rin:ACS15_2410

2. 2-phenyl-1,3-propanediol monocarbamate:NAD+ oxidoreductase (rxn11834_c), EC 1.1.1.1
   2-Phenyl-1,3-propanediol monocarbamate + NAD <-> 3-Carbamoyl-2-phenylpropionaldehyde + NADH + H+  (cytosol)
   Genes: mia:OCU_26730 or cbw:RR42_s2823 or nad:NCTC11293_04167 or efa:EF0111 or rpb:RPB_1148 or mcz:BN45_40005 or mmi:MMAR_2782 or mnv:MNVI_18740 or bts:Btus_1061 or mhad:B586_05040 or efd:EFD32_0104 or mnv:MNVI_44860

3. 4-hydroxy-5-phenyltetrahydro-1,3-oxazin-2-one:NAD+ oxidoreductase (rxn11838_c), EC 1.1.1.1
   4-Hydroxy-5-phenyltetrahydro-1,3-oxazin-2-one + NAD -> 5-Phenyl-1,3-oxazinane-2,4-dione + NADH + H+  (cytosol)
   Genes: mia:OCU_26730 or cbw:RR42_s2823 or nad:NCTC11293_04167 or efa:EF0111 or rpb:RPB_1148 or mcz:BN45_40005 or mmi:MMAR_2782 or mnv:MNVI_18740 or bts:Btus_1061 or mhad:B586_05040 or efd:EFD32_0104 or mnv:MNVI_44860

4. alcophosphamide:NAD+ oxidoreductase (rxn11809_c), EC 1.1.1.1
   NADH + H+ + Aldophosphamide <-> Alcophosphamide + NAD  (cytosol)
   Genes: mia:OCU_26730 or cbw:RR42_s2823 or nad:NCTC11293_04167 or efa:EF0111 or rpb:RPB_1148 or mcz:BN45_40005 or mmi:MMAR_2782 or mnv:MNVI_18740 or bts:Btus_1061 or mhad:B586_05040 or efd:EFD32_0104 or mnv:MNVI_44860

5. Demethylcitalopram:Oxygen Oxidoreductase(Deaminating)(Flavin-Containing) (rxn12039_c), EC 1.4.3.4
   Demethylcitalopram + H2O + O2 -> Methanamine + Citalopram aldehyde + H2O2  (cytosol)
   Genes: noz:DMB37_36910 or mmc:Mmcs_1556 or mmae:MMARE11_32620 or mcx:BN42_41214

6. Citalopram:oxygen oxidoreductase(deaminating)(flavin-containing) (rxn12038_c), EC 1.4.3.4
   Citalopram + H2O + O2 <-> (CH3)2NH + H2O2 + Citalopram aldehyde  (cytosol)
   Genes: noz:DMB37_36910 or mmc:Mmcs_1556 or mmae:MMARE11_32620 or mcx:BN42_41214

7. Didemethylcitalopram:Oxygen Oxidoreductase(Deaminating)(Flavin-Containing) (rxn11875_c), EC 1.4.3.4
   Didemethylcitalopram + H2O + O2 -> NH3 + H2O2 + Citalopram aldehyde  (cytosol)
   Genes: noz:DMB37_36910 or mmc:Mmcs_1556 or mmae:MMARE11_32620 or mcx:BN42_41214

8. tamoxifen,NADPH:oxygen oxidoreductase (N-oxide-forming) (rxn11794_c), EC 1.14.13.8
   Tamoxifen + NADPH + O2 <-> Tamoxifen N-oxide + H2O + NADP  (cytosol)
   Genes: mph:MLP_27150 or mye:AB431_09460

Genes: ccup:BKK81_23820, syd:Syncc9605_1636, abs:AZOBR_p1130155, rin:ACS15_2410, mia:OCU_26730, cbw:RR42_s2823, nad:NCTC11293_04167, efa:EF0111, rpb:RPB_1148, mcz:BN45_40005, mmi:MMAR_2782, mnv:MNVI_18740, bts:Btus_1061, mhad:B586_05040, efd:EFD32_0104, mnv:MNVI_44860, noz:DMB37_36910, mmc:Mmcs_1556, mmae:MMARE11_32620, mcx:BN42_41214, mph:MLP_27150, mye:AB431_09460